Organism: Thamnophis sirtalis. Proteins placed by automatic annotation (unreviewed entries).

Sub-pathway: glutaryl-CoA from L-lysine
Step 1 of 6: saccharopine dehydrogenase (NADP(+), L-lysine-forming) (EC 1.5.1.8); saccharopine dehydrogenase (NAD(+), L-glutamate-forming) (EC 1.5.1.9). Genes: AASS (A0A6I9YXF0)
  L-saccharopine + NADP(+) + H2O = L-lysine + 2-oxoglutarate + NADPH + H(+) [RHEA:19373]
  L-saccharopine + NAD(+) + H2O = (S)-2-amino-6-oxohexanoate + L-glutamate + NADH + H(+) [RHEA:24520]

Not placed at a step:
Other members. Genes: DLST (A0A6I9XPG8)

Pathway: L-lysine degradation via saccharopine pathway (amino-acid degradation) in Thamnophis sirtalis.
